A KEGG organism pathway
Organism: Oryx dammah (scimitar-horned oryx) (Eukaryotes > Animals > Mammals > Artiodactyla)
Genes are placed on KEGG's reference pathway by orthology. The organism may not use every step.

[Reaction sequence 1 (genes listed for only part of it)]
(1) L-Methionine => S-Adenosyl-L-methionine. Orthophosphate + Diphosphate + S-Adenosyl-L-methionine <=> ATP + L-Methionine + H2O (R00177, EC 2.5.1.6). Catalysed by S-adenosylmethionine synthetase: MAT2A (120851494), MAT2B (120863329), MAT1A (120865351).
(2) S-Adenosyl-L-methionine => S-Adenosylmethioninamine. S-Adenosyl-L-methionine + H+ <=> S-Adenosylmethioninamine + CO2 (R00178, EC 4.1.1.50). Catalysed by S-adenosylmethionine decarboxylase: AMD1 (120862503).
(3) S-Adenosylmethioninamine => 5'-Methylthioadenosine. S-Adenosylmethioninamine + Putrescine <=> 5'-Methylthioadenosine + Spermidine (R01920, EC 2.5.1.16). Catalysed by spermidine synthase: SRM (120880211).
(4) 5'-Methylthioadenosine => 5-Methylthio-D-ribose. Reaction R01401. No gene is listed for this step.
(5) 5-Methylthio-D-ribose => S-Methyl-5-thio-D-ribose 1-phosphate. Reaction R04143. No gene is listed for this step.
* Alternative to steps 4-5: 5'-Methylthioadenosine => S-Methyl-5-thio-D-ribose 1-phosphate. 5'-Methylthioadenosine + Orthophosphate <=> Adenine + S-Methyl-5-thio-D-ribose 1-phosphate (R01402, EC 2.4.2.28). Catalysed by 5'-methylthioadenosine phosphorylase: MTAP (120862159); purine-nucleoside/S-methyl-5'-thioadenosine phosphorylase / adenosine deaminase: LACC1 (120883192).
(6) S-Methyl-5-thio-D-ribose 1-phosphate <=> S-Methyl-5-thio-D-ribulose 1-phosphate (R04420, EC 5.3.1.23). Catalysed by methylthioribose-1-phosphate isomerase: 120859745, MRI1 (120864069).
(7) S-Methyl-5-thio-D-ribulose 1-phosphate => 2,3-Diketo-5-methylthiopentyl-1-phosphate. Reaction R07392. No gene is listed for this step.
(8) 2,3-Diketo-5-methylthiopentyl-1-phosphate => 2-Hydroxy-3-keto-5-methylthiopentenyl-1-phosphate. Reaction R07393. No gene is listed for this step.
(9) 2-Hydroxy-3-keto-5-methylthiopentenyl-1-phosphate => 1,2-Dihydroxy-5-(methylthio)pent-1-en-3-one. Reaction R07394. No gene is listed for this step.
* Alternative to steps 8-9: 2,3-Diketo-5-methylthiopentyl-1-phosphate => 1,2-Dihydroxy-5-(methylthio)pent-1-en-3-one. 2,3-Diketo-5-methylthiopentyl-1-phosphate + H2O <=> 1,2-Dihydroxy-5-(methylthio)pent-1-en-3-one + Orthophosphate (R07395, EC 3.1.3.77). Catalysed by enolase-phosphatase E1: ENOPH1 (120861506).
(10) 1,2-Dihydroxy-5-(methylthio)pent-1-en-3-one => 4-Methylthio-2-oxobutanoic acid. 1,2-Dihydroxy-5-(methylthio)pent-1-en-3-one + Oxygen <=> 4-Methylthio-2-oxobutanoic acid + Formate (R07364, EC 1.13.11.54). Catalysed by 1,2-dihydroxy-3-keto-5-methylthiopentene dioxygenase: ADI1 (120864354).
(11) 4-Methylthio-2-oxobutanoic acid => L-Methionine. 4-Methylthio-2-oxobutanoic acid + L-Glutamate <=> L-Methionine + 2-Oxoglutarate (R07396, EC 2.6.1.5). Catalysed by tyrosine aminotransferase: TAT (120872656).

[Reaction sequence 2]
(1) L-Methionine => S-Adenosyl-L-methionine. Reaction R00177 (MAT2A, MAT2B, MAT1A), as in step 1 of reaction sequence 1.
(2) S-Adenosyl-L-methionine => S-Adenosyl-L-homocysteine. S-Adenosyl-L-methionine + DNA cytosine <=> S-Adenosyl-L-homocysteine + 5-Methylcytosine in DNA (R04858, EC 2.1.1.37). Catalysed by DNA (cytosine-5)-methyltransferase 1: DNMT1 (120863986); DNA (cytosine-5)-methyltransferase 3: DNMT3A (120851597).
(3) S-Adenosyl-L-homocysteine => L-Homocysteine. S-Adenosyl-L-homocysteine + H2O <=> Adenosine + L-Homocysteine (R00192, EC 3.13.2.1). Catalysed by adenosylhomocysteinase: 120852133, AHCYL1 (120856719), AHCY (120868693), AHCYL2 (120877339).
(4) L-Serine + L-Homocysteine => L-Cystathionine. L-Serine + L-Homocysteine <=> L-Cystathionine + H2O (R01290, EC 4.2.1.22). Catalysed by cystathionine beta-synthase: CBS (120883117).

[Further reactions]
* L-Cystathionine => L-Homocysteine. L-Cystathionine + H2O <=> L-Homocysteine + Ammonia + Pyruvate (R01286, EC 4.4.1.13). Catalysed by kynurenine---oxoglutarate transaminase / cysteine-S-conjugate beta-lyase / glutamine---phenylpyruvate transaminase: KYAT1 (120852065), KYAT3 (120856897).
* L-Cystathionine <=> L-Cysteine. L-Cystathionine + H2O <=> L-Cysteine + Ammonia + 2-Oxobutanoate (R01001, EC 4.4.1.1). Catalysed by cystathionine gamma-lyase: CTH (120857004).
* 4-Methylthio-2-oxobutanoic acid => L-Methionine. L-Methionine + H2O + Oxygen <=> 4-Methylthio-2-oxobutanoic acid + Ammonia + Hydrogen peroxide (R00648, EC 1.4.3.2). Catalysed by L-amino-acid oxidase: 120856603, IL4I1 (120872106).
* 5'-Methylthioadenosine => 5'-S-Methyl-5'-thioinosine. 5'-Methylthioadenosine + H2O <=> 5'-S-Methyl-5'-thioinosine + Ammonia (R09660, EC 3.5.4.31). Catalysed by 5-methylthioadenosine/S-adenosylhomocysteine deaminase: 120859746.
* S-Adenosyl-L-methionine => S-Adenosyl-L-homocysteine. S-Adenosyl-L-methionine + Glycine <=> S-Adenosyl-L-homocysteine + Sarcosine (R00367, EC 2.1.1.20). Catalysed by glycine N-methyltransferase: GNMT (120870113).
* S-Adenosylmethioninamine => 5'-Methylthioadenosine. S-Adenosylmethioninamine + Spermidine <=> 5'-Methylthioadenosine + Spermine (R02869, EC 2.5.1.22). Catalysed by spermine synthase: 120879009, SMS (120882634).
* 1,2-Dihydroxy-5-(methylthio)pent-1-en-3-one => 3-(Methylthio)propanoate. 1,2-Dihydroxy-5-(methylthio)pent-1-en-3-one + Oxygen <=> 3-(Methylthio)propanoate + Formate + CO (R07363, EC 1.13.11.53). Catalysed by 1,2-dihydroxy-3-keto-5-methylthiopentene dioxygenase: ADI1.
* L-Homocysteine => L-Methionine. Betaine + L-Homocysteine <=> N,N-Dimethylglycine + L-Methionine (R02821, EC 2.1.1.5). Catalysed by betaine-homocysteine S-methyltransferase: BHMT (120852576).
* L-Homocysteine => L-Methionine. S-Methyl-L-methionine + L-Homocysteine <=> 2 L-Methionine (R11063, EC 2.1.1.10). Catalysed by homocysteine S-methyltransferase: 120852579.
* S-Inosyl-L-homocysteine => S-Adenosyl-L-homocysteine. S-Adenosyl-L-homocysteine + H2O <=> S-Inosyl-L-homocysteine + Ammonia (R00193, EC 3.5.4.28). Catalysed by 5-methylthioadenosine/S-adenosylhomocysteine deaminase: 120859746.
* 2-Oxobutanoate <=> (S)-2-Aminobutanoate. (S)-2-Aminobutanoate + 2-Oxoglutarate <=> 2-Oxobutanoate + L-Glutamate (R10991, EC 2.6.1.42). Catalysed by branched-chain amino acid aminotransferase: BCAT1 (120858491), BCAT2 (120872166).
* (S)-2-Aminobutanoate => gamma-L-Glutamyl-L-2-aminobutyrate. ATP + L-Glutamate + (S)-2-Aminobutanoate <=> ADP + Orthophosphate + gamma-L-Glutamyl-L-2-aminobutyrate (R10993, EC 6.3.2.2). Catalysed by glutamate---cysteine ligase catalytic subunit: GCLC (120869869); glutamate---cysteine ligase regulatory subunit: GCLM (120856846).
* gamma-L-Glutamyl-L-2-aminobutyrate => Ophthalmate. ATP + gamma-L-Glutamyl-L-2-aminobutyrate + Glycine <=> ADP + Orthophosphate + Ophthalmate (R10994, EC 6.3.2.3). Catalysed by glutathione synthase: GSS (120868681).
* 2-Oxobutanoate <=> (S)-2-Aminobutanoate. L-Alanine + 2-Oxobutanoate <=> Pyruvate + (S)-2-Aminobutanoate (R10992, EC 2.6.1.44). Catalysed by alanine-glyoxylate transaminase / (R)-3-amino-2-methylpropionate-pyruvate transaminase: AGXT2 (120879332).
* L-Cysteine <=> Pyruvate. L-Cysteine + H2O <=> Hydrogen sulfide + Pyruvate + Ammonia (R00782, EC 4.4.1.1, 4.4.1.13). Catalysed by kynurenine---oxoglutarate transaminase / cysteine-S-conjugate beta-lyase / glutamine---phenylpyruvate transaminase: KYAT1, KYAT3; cystathionine gamma-lyase: CTH.
* 3-Sulfino-L-alanine => 3-Sulfinylpyruvate. 3-Sulfino-L-alanine + 2-Oxoglutarate <=> 3-Sulfinylpyruvate + L-Glutamate (R02619, EC 2.6.1.1). Catalysed by aspartate aminotransferase, cytoplasmic: GOT1L1 (120865654), GOT1 (120873518); aspartate aminotransferase, mitochondrial: GOT2 (120873110).
* L-Cysteine <=> Mercaptopyruvate. L-Cysteine + 2-Oxoglutarate <=> Mercaptopyruvate + L-Glutamate (R00895, EC 2.6.1.3). Catalysed by cysteine transaminase: CISD1 (120873754).
* Mercaptopyruvate => 3-Mercaptolactate. 3-Mercaptolactate + NAD+ <=> Mercaptopyruvate + NADH + H+ (R03104, EC 1.1.1.27). Catalysed by L-lactate dehydrogenase: LDHB (120858930), LDHAL6B (120862783), 120870260, 120874331, 120874332.
* Mercaptopyruvate => Pyruvate. Mercaptopyruvate + Thioredoxin <=> Hydrogen sulfide + Pyruvate + Thioredoxin disulfide (R03105, EC 2.8.1.2). Catalysed by thiosulfate/3-mercaptopyruvate sulfurtransferase: 120858564, 120858565, 120861189.
* L-Cysteine <=> Mercaptopyruvate. L-Cysteine + 2-Oxoglutarate <=> Mercaptopyruvate + Glutamate (R00896, EC 2.6.1.1). Catalysed by aspartate aminotransferase, cytoplasmic: GOT1L1, GOT1; aspartate aminotransferase, mitochondrial: GOT2.
* L-Cysteate <=> 3-Sulfopyruvate. L-Cysteate + 2-Oxoglutarate <=> 3-Sulfopyruvate + L-Glutamate (R02433, EC 2.6.1.1). Catalysed by aspartate aminotransferase, cytoplasmic: GOT1L1, GOT1; aspartate aminotransferase, mitochondrial: GOT2.
* L-Cystine => Thiocysteine. L-Cystine + H2O <=> Pyruvate + Ammonia + Thiocysteine (R02408, EC 4.4.1.1, 4.4.1.13). Catalysed by kynurenine---oxoglutarate transaminase / cysteine-S-conjugate beta-lyase / glutamine---phenylpyruvate transaminase: KYAT1, KYAT3; cystathionine gamma-lyase: CTH.
* L-Serine => Dehydroalanine. L-Serine <=> Dehydroalanine + H2O (R00590, EC 4.3.1.17). Catalysed by L-serine/L-threonine ammonia-lyase: SDS (120871601), SDSL (120871611).
* O-Phospho-L-serine <=> 3-Phosphonooxypyruvate. O-Phospho-L-serine + 2-Oxoglutarate <=> 3-Phosphonooxypyruvate + L-Glutamate (R04173, EC 2.6.1.52). Catalysed by phosphoserine aminotransferase: PSAT1 (120876192).
* 3-Phosphonooxypyruvate <=> 3-Phospho-D-glycerate. 3-Phospho-D-glycerate + NAD+ <=> 3-Phosphonooxypyruvate + NADH + H+ (R01513, EC 1.1.1.95). Catalysed by D-3-phosphoglycerate dehydrogenase / 2-oxoglutarate reductase: PHGDH (120855997).
* (2R)-3-Sulfolactate <=> 3-Sulfopyruvate. (2R)-3-Sulfolactate + NAD+ <=> 3-Sulfopyruvate + NADH + H+ (R07136, EC 1.1.1.37). Catalysed by malate dehydrogenase: MDH1 (120851335); malate dehydrogenase: MDH2 (120878765).

The pathway described above: Cysteine and methionine metabolism - Oryx dammah (scimitar-horned oryx)
KEGG pathway oda00270
Class: Metabolism > Amino acid metabolism

[Modules complete in this genome]
* Methionine degradation (M00035)
* Methionine salvage pathway (M00034)
* Cysteine biosynthesis, homocysteine + serine => cysteine (M00338)
